Tetrahydrofolylpolyglutamate biosynthesis in Habropoda laboriosa

Class: Cofactor biosynthesis. Proteins placed by automatic annotation (unreviewed entries).

Member: tetrahydrofolate synthase (EC 6.3.2.17). Genes: WH47_12836 (A0A0L7R582)
  (6S)-5,6,7,8-tetrahydrofolyl-(gamma-L-Glu)(n) + L-glutamate + ATP = (6S)-5,6,7,8-tetrahydrofolyl-(gamma-L-Glu)(n+1) + ADP + phosphate + H(+) [RHEA:10580]
